Coenzyme metabolism > iron-sulfur cluster assembly machinery > plastidial SUF system > assembly phase
Zea mays, MapMan bin assignment (MapMan store resource 537)

Identifier: 7.11.1.1
Parent bin: Coenzyme metabolism > iron-sulfur cluster assembly machinery > plastidial SUF system
Child terms with annotated genes: Coenzyme metabolism > iron-sulfur cluster assembly machinery > plastidial SUF system > assembly phase > SUF-BCD scaffold complex (2); Coenzyme metabolism > iron-sulfur cluster assembly machinery > plastidial SUF system > assembly phase > SUF-SE sulfur transfer complex (2); Coenzyme metabolism > iron-sulfur cluster assembly machinery > plastidial SUF system > assembly phase > glutaredoxin maturation factor (GRXS14) (2); Coenzyme metabolism > iron-sulfur cluster assembly machinery > plastidial SUF system > assembly phase > glutaredoxin maturation factor (GRXS16) (2); Coenzyme metabolism > iron-sulfur cluster assembly machinery > plastidial SUF system > assembly phase > redox-dependent maturation factor (SUF-E1/BolA1) (2)

Coenzyme metabolism > iron-sulfur cluster assembly machinery > plastidial SUF system > assembly phase > SUF-BCD scaffold complex (2):
LOC103634793, LOC100273146

Coenzyme metabolism > iron-sulfur cluster assembly machinery > plastidial SUF system > assembly phase > SUF-SE sulfur transfer complex (2):
LOC100191757, Zm00001d041079

Coenzyme metabolism > iron-sulfur cluster assembly machinery > plastidial SUF system > assembly phase > glutaredoxin maturation factor (GRXS14) (2):
- LOC100283859 (Grx_S14 - glutaredoxin subgroup II)
- LOC100284171 (uncharacterized LOC100284171)

Coenzyme metabolism > iron-sulfur cluster assembly machinery > plastidial SUF system > assembly phase > glutaredoxin maturation factor (GRXS16) (2):
- LOC100193989 (grx_S16-glutaredoxin subgroup II)
- LOC100193022 (grx_S16-glutaredoxin subgroup II)

Coenzyme metabolism > iron-sulfur cluster assembly machinery > plastidial SUF system > assembly phase > redox-dependent maturation factor (SUF-E1/BolA1) (2):
LOC100285464, LOC100286086
